Glycerophospholipid metabolism in Dichelobacter nodosus VCS1703A

Class: Membrane lipid metabolism. Proteins placed by automatic annotation (unreviewed entries).

Member: glycerol-3-phosphate dehydrogenase [NAD(P)(+)] (EC 1.1.1.94); glycerol-3-phosphate dehydrogenase (NAD(+)) (EC 1.1.1.8). Genes: gpsA (DNO_0293, A5EW95)
  sn-glycerol 3-phosphate + NAD(+) = dihydroxyacetone phosphate + NADH + H(+) [RHEA:11092]
  sn-glycerol 3-phosphate + NADP(+) = dihydroxyacetone phosphate + NADPH + H(+) [RHEA:11096]
